Biotin metabolism - Cellulophaga lytica HI1
KEGG pathway clh00780
Organism: Cellulophaga lytica HI1 (Prokaryotes > Bacteria > Bacteroidota > Cellulophaga)
Genes are placed on KEGG's reference pathway by orthology. The organism may not use every step.
Class: Metabolism > Metabolism of cofactors and vitamins

Biotin biosynthesis, pimeloyl-ACP/CoA => biotin (module M00123, complete in this genome)
Step 1: Pimeloyl-[acyl-carrier protein] => 8-Amino-7-oxononanoate. Pimeloyl-[acyl-carrier protein] + L-Alanine <=> 8-Amino-7-oxononanoate + Acyl-carrier protein + CO2 (R10124, EC 2.3.1.47). Catalysed by 8-amino-7-oxononanoate synthase: IX49_05020, IX49_12545.
Step 2: New starting compound: Pimeloyl-CoA => 8-Amino-7-oxononanoate. Pimeloyl-CoA + L-Alanine <=> 8-Amino-7-oxononanoate + CoA + CO2 (R03210, EC 2.3.1.47). Catalysed by 8-amino-7-oxononanoate synthase: IX49_05020, IX49_12545.
Step 3: 8-Amino-7-oxononanoate => 7,8-Diaminononanoate. S-Adenosyl-L-methionine + 8-Amino-7-oxononanoate <=> S-Adenosyl-4-methylthio-2-oxobutanoate + 7,8-Diaminononanoate (R03231, EC 2.6.1.62). Catalysed by adenosylmethionine---8-amino-7-oxononanoate aminotransferase: IX49_05005.
Step 4: 7,8-Diaminononanoate => Dethiobiotin. ATP + 7,8-Diaminononanoate + CO2 <=> ADP + Orthophosphate + Dethiobiotin (R03182, EC 6.3.3.3). Catalysed by dethiobiotin synthetase: IX49_05010.
Step 5: Dethiobiotin => Biotin. Dethiobiotin + Sulfur donor + 2 S-Adenosyl-L-methionine + 2 e- + 2 H+ <=> Biotin + 2 L-Methionine + 2 5'-Deoxyadenosine (R01078, EC 2.8.1.6). Catalysed by biotin synthase: IX49_04985.

Pimeloyl-ACP biosynthesis, BioC-BioH pathway, malonyl-ACP => pimeloyl-ACP (module M00572, partly present)
Step 1: Malonyl-[acyl-carrier protein] => Malonyl-[acp] methyl ester. Reaction R09543. No gene is listed for this step.
Step 2: Malonyl-[acp] methyl ester => 3-Ketoglutaryl-[acp] methyl ester. Malonyl-[acp] methyl ester + Malonyl-[acyl-carrier protein] <=> 3-Ketoglutaryl-[acp] methyl ester + CO2 + Acyl-carrier protein (R10115, EC 2.3.1.179). Catalysed by 3-oxoacyl-[acyl-carrier-protein] synthase II: IX49_06155.
Step 3: 3-Ketoglutaryl-[acp] methyl ester => 3-Hydroxyglutaryl-[acp] methyl ester. 3-Ketoglutaryl-[acp] methyl ester + NADPH + H+ <=> 3-Hydroxyglutaryl-[acp] methyl ester + NADP+ (R10116, EC 1.1.1.100). Catalysed by 3-oxoacyl-[acyl-carrier protein] reductase: IX49_14930, IX49_04600.
Step 4: 3-Hydroxyglutaryl-[acp] methyl ester => Enoylglutaryl-[acp] methyl ester. Reaction R10117. No gene is listed for this step.
Step 5: Enoylglutaryl-[acp] methyl ester => Glutaryl-[acp] methyl ester. Enoylglutaryl-[acp] methyl ester + NADPH + H+ <=> Glutaryl-[acp] methyl ester + NADP+ (R10118, EC 1.3.1.10). Catalysed by enoyl-[acyl-carrier protein] reductase I: IX49_16630.
Step 6: Glutaryl-[acp] methyl ester => 3-Ketopimeloyl-[acp] methyl ester. Glutaryl-[acp] methyl ester + Malonyl-[acyl-carrier protein] <=> 3-Ketopimeloyl-[acp] methyl ester + CO2 + Acyl-carrier protein (R10119, EC 2.3.1.179). Catalysed by 3-oxoacyl-[acyl-carrier-protein] synthase II: IX49_06155.
Step 7: 3-Ketopimeloyl-[acp] methyl ester => 3-Hydroxypimeloyl-[acp] methyl ester. 3-Ketopimeloyl-[acp] methyl ester + NADPH + H+ <=> 3-Hydroxypimeloyl-[acp] methyl ester + NADP+ (R10120, EC 1.1.1.100). Catalysed by 3-oxoacyl-[acyl-carrier protein] reductase: IX49_14930, IX49_04600.
Step 8: 3-Hydroxypimeloyl-[acp] methyl ester => Enoylpimeloyl-[acp] methyl ester. Reaction R10121. No gene is listed for this step.
Step 9: Enoylpimeloyl-[acp] methyl ester => Pimeloyl-[acyl-carrier protein] methyl ester. Enoylpimeloyl-[acp] methyl ester + NADPH + H+ <=> Pimeloyl-[acyl-carrier protein] methyl ester + NADP+ (R10122, EC 1.3.1.10). Catalysed by enoyl-[acyl-carrier protein] reductase I: IX49_16630.
Step 10: Pimeloyl-[acyl-carrier protein] methyl ester => Pimeloyl-[acyl-carrier protein]. Reaction R09725. No gene is listed for this step.

Further reactions
8-Amino-7-(carboxyamino)nonanoate => Dethiobiotin. 8-Amino-7-(carboxyamino)nonanoate + ATP <=> Dethiobiotin + ADP + Orthophosphate (R12934, EC 6.3.3.3). Catalysed by dethiobiotin synthetase: IX49_05010.
Biotin => Biotinyl-5'-AMP. ATP + Biotin <=> Diphosphate + Biotinyl-5'-AMP (R01074, EC 6.3.4.15). Catalysed by BirA family transcriptional regulator, biotin operon repressor / biotin---[acetyl-CoA-carboxylase] ligase: IX49_02595.
Biotinyl-5'-AMP => Holo-[carboxylase]. Biotinyl-5'-AMP + Apo-[carboxylase] <=> AMP + Holo-[carboxylase] (R05145, EC 6.3.4.15). Catalysed by BirA family transcriptional regulator, biotin operon repressor / biotin---[acetyl-CoA-carboxylase] ligase: IX49_02595.

Modules complete in this genome
Biotin biosynthesis, pimeloyl-ACP/CoA => biotin (M00123)
